7-cyano-7-deazaguanine biosynthesis in Allosaccharopolyspora coralli

Class: Purine metabolism. Proteins placed by automatic annotation (unreviewed entries).

Member: 6-carboxytetrahydropterin synthase (EC 4.1.2.50). Genes: GIY23_04865 (A0A5Q3Q2Y6)
  7,8-dihydroneopterin 3'-triphosphate + H2O = 6-carboxy-5,6,7,8-tetrahydropterin + triphosphate + acetaldehyde + 2 H(+) [RHEA:27966]
